MapMan bin: Carbohydrate metabolism > sucrose metabolism > regulation of sucrose/starch partitioning
Species: Citrus clementina
Database: MapMan bin assignment (PLAZA 5.0)
Identifier: 3.1.5
Parent bin: Carbohydrate metabolism > sucrose metabolism
Child terms with annotated genes: Carbohydrate metabolism > sucrose metabolism > regulation of sucrose/starch partitioning > bifunctional 6-phosphofructo-2-kinase and fructose-2,6-bisphosphatase (1)

Carbohydrate metabolism > sucrose metabolism > regulation of sucrose/starch partitioning > bifunctional 6-phosphofructo-2-kinase and fructose-2,6-bisphosphatase (1):
- LOC18034405 (6-phosphofructo-2-kinase/fructose-2,6-bisphosphatase)
